# Plant reproduction > flowering > autonomous floral-promotion pathway > flowering time factor (FLK)

Organism: Glycine max
Source: MapMan bin assignment (MapMan store resource 533)

Genes assigned to this bin (6):
LOC100808237, LOC100819415, LOC100793728, LOC100818363, LOC100813235, LOC100799901

Identifier: 28.1.2.2
Parent bin: Plant reproduction > flowering > autonomous floral-promotion pathway
